Organism: Cardiobacterium valvarum. Proteins placed by automatic annotation (unreviewed entries).

Sub-pathway: 2-oxobutanoate from L-threonine
Step 1 of 1: threonine ammonia-lyase (EC 4.3.1.19). Genes: ilvA (NCTC13294_01030, A0A381E566)
  L-threonine = 2-oxobutanoate + NH4(+) [RHEA:22108]

Sub-pathway: L-isoleucine from 2-oxobutanoate
Step 1 of 4: acetolactate synthase (EC 2.2.1.6). Genes: ilvH (NCTC13294_01873, A0A381EBP4), ilvI (NCTC13294_01874, A0A381EBS6)
  2 pyruvate + H(+) = (2S)-2-acetolactate + CO2 [RHEA:25249]
Step 2 of 4: ketol-acid reductoisomerase (NADP(+)) (EC 1.1.1.86); ketol-acid reductoisomerase [NAD(P)(+)] (EC 1.1.1.383). Genes: ilvC (NCTC13294_01871, A0A381EBX1)
  (2R)-2,3-dihydroxy-3-methylbutanoate + NADP(+) = (2S)-2-acetolactate + NADPH + H(+) [RHEA:22068]
  (2R,3R)-2,3-dihydroxy-3-methylpentanoate + NADP(+) = (S)-2-ethyl-2-hydroxy-3-oxobutanoate + NADPH + H(+) [RHEA:13493]
Step 3 of 4: dihydroxy-acid dehydratase (EC 4.2.1.9). Genes: ilvD (NCTC13294_02299, A0A381EE01)
  (2R)-2,3-dihydroxy-3-methylbutanoate = 3-methyl-2-oxobutanoate + H2O [RHEA:24809]
  (2R,3R)-2,3-dihydroxy-3-methylpentanoate = (S)-3-methyl-2-oxopentanoate + H2O [RHEA:27694]
Step 4 of 4: branched-chain-amino-acid transaminase (EC 2.6.1.42). Genes: ilvK (NCTC13294_02585, A0A381EFF8)
  L-isoleucine + 2-oxoglutarate = (S)-3-methyl-2-oxopentanoate + L-glutamate [RHEA:24801]
  L-leucine + 2-oxoglutarate = 4-methyl-2-oxopentanoate + L-glutamate [RHEA:18321]
  L-valine + 2-oxoglutarate = 3-methyl-2-oxobutanoate + L-glutamate [RHEA:24813]

Pathway: L-isoleucine biosynthesis (amino-acid biosynthesis) in Cardiobacterium valvarum.
